L-isoleucine biosynthesis in Oryza glaberrima

Class: Amino-acid biosynthesis. Proteins placed by automatic annotation (unreviewed entries).

Sub-pathway: 2-oxobutanoate from L-threonine
Step 1 of 1: threonine ammonia-lyase (EC 4.3.1.19). Genes: ORGLA03G0294200 (I1PEZ6)
  L-threonine = 2-oxobutanoate + NH4(+) [RHEA:22108]

Sub-pathway: L-isoleucine from 2-oxobutanoate
Step 2 of 4: ketol-acid reductoisomerase (NADP(+)) (EC 1.1.1.86); ketol-acid reductoisomerase [NAD(P)(+)] (EC 1.1.1.383). Genes: ORGLA01G0202000 (I1NQ80), LOC127774344 (I1PY57)
  (2R)-2,3-dihydroxy-3-methylbutanoate + NADP(+) = (2S)-2-acetolactate + NADPH + H(+) [RHEA:22068]
  (2R,3R)-2,3-dihydroxy-3-methylpentanoate + NADP(+) = (S)-2-ethyl-2-hydroxy-3-oxobutanoate + NADPH + H(+) [RHEA:13493]
Step 3 of 4: dihydroxy-acid dehydratase (EC 4.2.1.9). Genes: LOC127781417 (I1QKE7)
  (2R,3R)-2,3-dihydroxy-3-methylpentanoate = (S)-3-methyl-2-oxopentanoate + H2O [RHEA:27694]
  (2R)-2,3-dihydroxy-3-methylbutanoate = 3-methyl-2-oxobutanoate + H2O [RHEA:24809]

Not placed at a step:
Other members. Genes: ORGLA02G0203800 (I1P232), LOC127755951 (I1QZ22)
